pyrimidine deoxyribonucleotide phosphorylation

Organism: Zea mays M37W
Source: MaizeGDB_E2P2_M37W E2P2 pathway table (computationally predicted pathway/genome database)

Identifier: PWY-7197
Pathway class: Metabolic Clusters; Pyrimidine Nucleotide Salvage
Evidence in the reference record: experimental

Summary (from the reference record of this pathway):
General Background Deoxyribonucleotides are synthesised de novo at the diphosphate level through reduction of the 2’-hydroxyl group of the corresponding ribonucleotides (see pyrimidine deoxyribonucleotides de novo biosynthesis I). This reduction is mediated by the key enzyme ribonucleoside-diphosphate reductase. The de novo synthesis of ribonucleotides is very expensive, and organisms have adapted to salvage potential precursors from their environment. Since nucleotides can not be imported into the cell due to the negative charge of the phosphate groups, salvage is limited to free bases and nucleosides. Salvage is very important for many types of organisms and cells. It has been shown that in quiescent or terminally differentiated mammalian cells, resting in the G0 phase, ribonucleotide reductase is not produced due to a block during transcription and the cells rely on salvage for deoxyribonucleotides for DNA repair [PMID 3044582, 1696835]. Similarly, the salvage pathway is the sole provider of deoxyribonucleotides to be used in DNA repair or mitochondrial DNA replication in G1 cells. Studies with the plant Arabidopsis thaliana showed that uracil salvage is necessary for early development [PMID 19563437] and that uridine salvage plays a crucial role in photoassimilate allocation and partioning [PMID 21828290]. The deoxyribonucleosides enter through the cell membrane by facilitated diffusion via a low affinity, high capacity, non-concentrative nucleoside carrier protein with a wide specificity, possessed by almost all animal cells [PMID 3048401]. The next step in the salvage pathway is the phosphorylation of the nucleosides to monophosphates. Once phosphorylation occurs, the nucleotides are trapped intracellularly due to their negative charge. About This Pathway As shown in the pathway pyrimidine deoxyribonucleosides salvage, the deoxyribonucleosides are imported into the cell and phosphorylated by deoxyribonucleoside kinases at the 5' position. The monophosphates are then phosphorylated further to form the triphosphates that are required for DNA synthesis, as described in this pathway. dTMP is phosphorylated to the diphosphate form by a specific dTMP kinase (EC 2.7.4.9), while dCMP is phosphorylated in eukaryotes by the bifunctional UMP/CMP kinase (EC 2.7.4.14) and in prokaryotes by a dedicated (d)CMP kinase (EC 2.7.4.25). Both diphosphates, dUDP and dCDP, are phosphorylated to the triphosphate forms by the broad-substrate range nucleoside-diphosphate kinase (EC 2.7.4.6).

Steps:
1. ATP + dCMP => ADP + dCDP (EC 2.7.4.25, 2.7.4.14, 2.7.4.13; RXN-7913)
   no enzyme is linked to this step in the database
2. ATP + dCDP => ADP + dCTP (EC 2.7.4.6; DCDPKIN-RXN)
   enzyme: nucleoside-diphosphate kinase, encoded by Zm00032ab024510, Zm00032ab084770, Zm00032ab188570, Zm00032ab310550, Zm00032ab361170, Zm00032ab428580, Zm00032ab428790
3. ATP + dTMP => ADP + dTDP (EC 2.7.4.12, 2.7.4.13, 2.7.4.9; DTMPKI-RXN)
   no enzyme is linked to this step in the database
4. ATP + dTDP => ADP + dTTP (EC 2.7.4.6; DTDPKIN-RXN)
   enzyme: nucleoside-diphosphate kinase, encoded by Zm00032ab024510, Zm00032ab084770, Zm00032ab188570, Zm00032ab310550, Zm00032ab361170, Zm00032ab428580, Zm00032ab428790

Genes (7): Zm00032ab024510, Zm00032ab084770, Zm00032ab188570, Zm00032ab310550, Zm00032ab361170, Zm00032ab428580, Zm00032ab428790
